A KEGG organism pathway
Organism: Kitasatospora camelliae (Prokaryotes > Bacteria > Actinomycetota > Kitasatospora)
Projected from a reference pathway through KEGG orthologs, so not all of it need apply to this organism.
Only part of this genome's gene assignments is listed here.

## Reaction sequence 1 (genes listed for only part of it)
1) D-Glucose 1-phosphate => ADP-glucose. Reaction R00948.
2) ADP-glucose => Amylose. Reaction R02421.
3) Amylose <=> Starch (R02110, EC 2.4.1.18). Catalysed by 1,4-alpha-glucan branching enzyme: glgB (ABWK59_22285).
4) Starch => Maltodextrin. Starch + n H2O <=> (n+1) Maltodextrin (R11261, EC 3.2.1.68). Catalysed by isoamylase: glgX (ABWK59_09275), glgX (ABWK59_22335).
5) Maltodextrin <=> 1-alpha-D-[(1->4)-alpha-D-Glucosyl](n-1)-alpha-D-glucopyranoside (R01824, EC 5.4.99.15). Catalysed by (1->4)-alpha-D-glucan 1-alpha-D-glucosylmutase: treY (ABWK59_09280).
6) 1-alpha-D-[(1->4)-alpha-D-Glucosyl](n-1)-alpha-D-glucopyranoside => alpha,alpha-Trehalose. 1-alpha-D-[(1->4)-alpha-D-Glucosyl](n-1)-alpha-D-glucopyranoside + H2O <=> alpha,alpha-Trehalose + Maltodextrin (R11256, EC 3.2.1.141). Catalysed by maltooligosyltrehalose trehalohydrolase: treZ (ABWK59_09285).

## Reaction sequence 2
1) Starch => D-Glucose 1-phosphate. Starch + Orthophosphate <=> Amylose + D-Glucose 1-phosphate (R02111, EC 2.4.1.1). Catalysed by glycogen phosphorylase: glgP (ABWK59_22305); 4-alpha-glucanotransferase: malQ (ABWK59_23960).
2) D-Glucose 1-phosphate <=> D-Glucose 6-phosphate (R08639, EC 5.4.2.2). Catalysed by phosphoglucomutase: pgm (ABWK59_29010).

## Further reactions
* D-Glucose 1-phosphate => UDP-glucose. UTP + D-Glucose 1-phosphate <=> Diphosphate + UDP-glucose (R00289, EC 2.7.7.9). Catalysed by UTP--glucose-1-phosphate uridylyltransferase: galU (ABWK59_20210).
* alpha,alpha-Trehalose => D-Glucose + beta-D-Glucose 1-phosphate. alpha,alpha-Trehalose + Orthophosphate <=> D-Glucose + beta-D-Glucose 1-phosphate (R02727, EC 2.4.1.64). Catalysed by alpha,alpha-trehalose phosphorylase: ABWK59_18840.
* D-Glucose 6-phosphate <=> D-Fructose 6-phosphate (R00771, EC 5.3.1.9). Catalysed by glucose-6-phosphate isomerase: pgi (ABWK59_12785).
* alpha,alpha'-Trehalose 6-phosphate => alpha,alpha-Trehalose. alpha,alpha'-Trehalose 6-phosphate + H2O <=> alpha,alpha-Trehalose + Orthophosphate (R02778, EC 3.1.3.12). Catalysed by trehalose 6-phosphate phosphatase: otsB (ABWK59_19410).
* Cellobiose => D-Glucose. Cellobiose + H2O <=> 2 D-Glucose (R00306, EC 3.2.1.21). Catalysed by beta-glucosidase: ABWK59_08920.
* Cellulose => Cellodextrin. Cellulose + H2O <=> Cellulose + Cellodextrin (R11307, EC 3.2.1.4). Catalysed by endoglucanase: ABWK59_03185.
* Cellodextrin => Cellobiose + D-Glucose. Cellodextrin + (n-2) H2O <=> (n-2) D-Glucose + Cellobiose (R02887, EC 3.2.1.21). Catalysed by beta-glucosidase: ABWK59_08920.
* Cellodextrin <=> Cellobiose (R11308, EC 3.2.1.4). Catalysed by endoglucanase: ABWK59_03185.
* Starch <=> Dextrin + Maltose (R02112, EC 3.2.1.1). Catalysed by maltose alpha-D-glucosyltransferase / alpha-amylase: treS (ABWK59_22295).
* Maltose => D-Glucose. Maltose + H2O <=> 2 D-Glucose (R00028, EC 3.2.1.20). Catalysed by alpha-glucosidase: ABWK59_02775, ABWK59_08010.
* Maltose <=> alpha,alpha-Trehalose (R01557, EC 5.4.99.16). Catalysed by maltose alpha-D-glucosyltransferase / alpha-amylase: treS.
* Maltose => D-Glucose + Amylose. Amylose + n D-Glucose <=> n Maltose (R05196, EC 2.4.1.25). Catalysed by 4-alpha-glucanotransferase: malQ.
* Maltodextrin => Maltose. Maltodextrin + H2O <=> Maltose (R11262, EC 3.2.1.1). Catalysed by maltose alpha-D-glucosyltransferase / alpha-amylase: treS.
* Sucrose => D-Glucose + D-Fructose. Sucrose + H2O <=> D-Fructose + D-Glucose (R00801, EC 3.2.1.20). Catalysed by alpha-glucosidase: ABWK59_02775, ABWK59_08010.
* beta-D-Glucoside => D-Glucose. beta-D-Glucoside + H2O <=> D-Glucose + ROH (R03527, EC 3.2.1.21). Catalysed by beta-glucosidase: ABWK59_08920.

The pathway described above: Starch and sucrose metabolism - Kitasatospora camelliae
KEGG pathway kcm00500
Class: Metabolism > Carbohydrate metabolism
